Pathway: Mismatch repair - Mesomycoplasma neurolyticum
KEGG pathway mnu03430
Organism: Mesomycoplasma neurolyticum (Prokaryotes > Bacteria > Mycoplasmatota > Mesomycoplasma)
The steps and any description are KEGG's general ones. This genome's genes are matched to them by orthology.
Class: Genetic Information Processing > Replication and repair

Genes:
lig (NCTC10166_00112): DNA ligase (NAD+) [K01972; EC 6.5.1.2]
dnaE (NCTC10166_00686): DNA polymerase III subunit alpha [K02337; EC 2.7.7.7]
dnaN (NCTC10166_00641): DNA polymerase III subunit beta [K02338; EC 2.7.7.7]
holB (NCTC10166_00345): DNA polymerase III subunit delta' [K02341; EC 2.7.7.7]
dnaX (NCTC10166_00349): DNA polymerase III subunit gamma/tau [K02343; EC 2.7.7.7]
pcrA (NCTC10166_00048): ATP-dependent DNA helicase UvrD/PcrA/SRS2 [K03657; EC 5.6.2.4]
polC (NCTC10166_00806): DNA polymerase III subunit alpha, Gram-positive type [K03763; EC 2.7.7.7]
